Protein biosynthesis > organelle machinery > plastidial ribosome biogenesis > small ribosomal subunit proteome > component bTHXc
Glycine max, MapMan bin assignment (MapMan store resource 533)

Identifier: 17.6.2.3.24
Parent bin: Protein biosynthesis > organelle machinery > plastidial ribosome biogenesis > small ribosomal subunit proteome

Genes assigned to this bin (2):
- LOC100783058 (30S ribosomal protein S31, chloroplastic)
- LOC100805197 (30S ribosomal protein S31, chloroplastic-like)
